Taurine and hypotaurine metabolism - Pseudomonas fluorescens SBW25
KEGG pathway pfs00430
Organism: Pseudomonas fluorescens SBW25 (Prokaryotes > Bacteria > other Gammaproteobacteria > Pseudomonas)
Genes are placed on KEGG's reference pathway by orthology. The organism may not use every step.
Class: Metabolism > Metabolism of other amino acids

[Reactions]
Acetyl-CoA <=> Acetyl phosphate. Acetyl-CoA + Orthophosphate <=> CoA + Acetyl phosphate (R00230, EC 2.3.1.8). Catalysed by phosphate acetyltransferase: pta (PFLU_0763).
L-Glutamate => 2-Oxoglutarate. L-Glutamate + NAD+ + H2O <=> 2-Oxoglutarate + Ammonia + NADH + H+ (R00243, EC 1.4.1.2). Catalysed by glutamate dehydrogenase: PFLU_3504.
Taurine => 5-L-Glutamyl-taurine. (5-L-Glutamyl)-peptide + Taurine <=> Peptide + 5-L-Glutamyl-taurine (R01687, EC 2.3.2.2). Catalysed by gamma-glutamyltranspeptidase / glutathione hydrolase: PFLU_0707, PFLU_2805, PFLU_3186, PFLU_4096.
Taurine => Aminoacetaldehyde + Sulfite. Taurine + 2-Oxoglutarate + Oxygen <=> Sulfite + Aminoacetaldehyde + Succinate + CO2 (R05320, EC 1.14.11.17). Catalysed by taurine dioxygenase: tauD (PFLU_0252).
